A KEGG organism pathway
Organism: Enterobacter kobei ENHKU01 (Prokaryotes > Bacteria > Enterobacteria > Enterobacter)
Derived from the reference map by orthology, which does not show that the pathway is active here.

Reaction sequence 1 (genes listed for only part of it):
Step 1: L-Lysine => Cadaverine. L-Lysine <=> Cadaverine + CO2 (R00462, EC 4.1.1.18). Catalysed by lysine decarboxylase: ECENHK_04380.
Step 2: Cadaverine => 5-Aminopentanal. Cadaverine + 2-Oxoglutarate <=> 5-Aminopentanal + L-Glutamate (R12214, EC 2.6.1.82). Catalysed by putrescine aminotransferase: ECENHK_19185.
Step 3: 5-Aminopentanal => 5-Aminopentanoate. 5-Aminopentanal + NAD+ + H2O <=> 5-Aminopentanoate + NADH + H+ (R12215, EC 1.2.1.19). Catalysed by aminobutyraldehyde dehydrogenase: ECENHK_11680.
Step 4: 5-Aminopentanoate <=> 5-Oxopentanoate. 5-Aminopentanoate + 2-Oxoglutarate <=> 5-Oxopentanoate + L-Glutamate (R02274, EC 2.6.1.48). Catalysed by 4-aminobutyrate aminotransferase / (S)-3-amino-2-methylpropionate transaminase / 5-aminovalerate transaminase: ECENHK_14340.
Step 5: 5-Oxopentanoate <=> Glutarate. 5-Oxopentanoate + NAD+ + H2O <=> Glutarate + NADH + H+ (R02401, EC 1.2.1.20). Catalysed by succinate-semialdehyde dehydrogenase / glutarate-semialdehyde dehydrogenase: ECENHK_03050, ECENHK_19915.
Step 6: Glutarate + 2-Oxoglutarate => (S)-2-Hydroxyglutarate + Succinate. Reaction R12216. No gene is listed for this step.
Step 7: (S)-2-Hydroxyglutarate => 2-Oxoglutarate. Reaction R12217. No gene is listed for this step.

Further reactions:
  Crotonoyl-CoA => (S)-3-Hydroxybutanoyl-CoA. (S)-3-Hydroxybutanoyl-CoA <=> Crotonoyl-CoA + H2O (R03026, EC 4.2.1.17). Catalysed by enoyl-CoA hydratase: ECENHK_10330; 3-hydroxyacyl-CoA dehydrogenase / enoyl-CoA hydratase / 3-hydroxybutyryl-CoA epimerase: fadJ (ECENHK_15745); 3-hydroxyacyl-CoA dehydrogenase / enoyl-CoA hydratase / 3-hydroxybutyryl-CoA epimerase / enoyl-CoA isomerase: fadB (ECENHK_21130).
  (S)-3-Hydroxybutanoyl-CoA <=> Acetoacetyl-CoA. (S)-3-Hydroxybutanoyl-CoA + NAD+ <=> Acetoacetyl-CoA + NADH + H+ (R01975, EC 1.1.1.35). Catalysed by 3-hydroxyacyl-CoA dehydrogenase / enoyl-CoA hydratase / 3-hydroxybutyryl-CoA epimerase: fadJ; 3-hydroxyacyl-CoA dehydrogenase / enoyl-CoA hydratase / 3-hydroxybutyryl-CoA epimerase / enoyl-CoA isomerase: fadB.
  Acetoacetyl-CoA => Acetyl-CoA. 2 Acetyl-CoA <=> CoA + Acetoacetyl-CoA (R00238, EC 2.3.1.9). Catalysed by acetyl-CoA C-acetyltransferase: ECENHK_09225, ECENHK_18080.
  L-Lysine <=> D-Lysine (R00460, EC 5.1.1.10). Catalysed by amino-acid racemase: ECENHK_18055.
  2-Oxoadipate => (R)-2-Hydroxyglutarate. 2-Oxoadipate + Oxygen <=> (R)-2-Hydroxyglutarate + CO2 (R13011, EC 1.13.11.93). Catalysed by 2-oxoadipate dioxygenase/decarboxylase: ECENHK_10830.
  (R)-2-Hydroxyglutarate <=> 2-Oxoglutarate (R13036, EC 1.1.-.-). Catalysed by (R)-2-hydroxyglutarate dehydrogenase: ECENHK_09305.
  [Dihydrolipoyllysine-residue succinyltransferase] S-glutaryldihydrolipoyllysine => Glutaryl-CoA. Glutaryl-CoA + Enzyme N6-(dihydrolipoyl)lysine <=> CoA + [Dihydrolipoyllysine-residue succinyltransferase] S-glutaryldihydrolipoyllysine (R02571, EC 2.3.1.61). Catalysed by 2-oxoglutarate dehydrogenase E2 component (dihydrolipoamide succinyltransferase): ECENHK_06620.
  Enzyme N6-(dihydrolipoyl)lysine => Enzyme N6-(lipoyl)lysine. Enzyme N6-(dihydrolipoyl)lysine + NAD+ <=> Enzyme N6-(lipoyl)lysine + NADH + H+ (R07618, EC 1.8.1.4). Catalysed by dihydrolipoyl dehydrogenase: ECENHK_03980.
  4-Trimethylammoniobutanal => 4-Trimethylammoniobutanoate. 4-Trimethylammoniobutanal + NAD+ + H2O <=> 4-Trimethylammoniobutanoate + NADH + H+ (R03283, EC 1.2.1.3). Catalysed by aldehyde dehydrogenase (NAD+): ECENHK_03000.

Compounds on the reference map, across all species:
Acetyl-CoA; 2-Oxoglutarate; Glycine; Succinate; L-Lysine; Thiamin diphosphate; Butanoyl-CoA; Acetoacetate; 2-Oxoadipate; Acetoacetyl-CoA; L-Pipecolate; 5-Aminopentanoate; N6-(L-1,3-Dicarboxypropyl)-L-lysine; (S)-2,3,4,5-Tetrahydropyridine-2-carboxylate; Carnitine; Glutarate; Glutaryl-CoA; D-Lysine; Crotonoyl-CoA; L-2-Aminoadipate; 5-Aminopentanamide; (R)-2-Hydroxyglutarate; (3S)-3,6-Diaminohexanoate; (S)-3-Hydroxybutanoyl-CoA; 4-Trimethylammoniobutanal; 4-Trimethylammoniobutanoate; (3S,5S)-3,5-Diaminohexanoate; Procollagen 5-hydroxy-L-lysine; (3S)-3-Hydroxy-N6,N6,N6-trimethyl-L-lysine; Cadaverine; Protein lysine; N6-Acetyl-L-lysine; 5-Acetamidopentanoate; (S)-2-Hydroxyglutarate; 6-Amino-2-oxohexanoate; 5-Oxopentanoate; 5-Phosphooxy-L-lysine; (S)-5-Amino-3-oxohexanoic acid; N6,N6,N6-Trimethyl-L-lysine; D-Lysopine; L-2-Aminoadipate 6-semialdehyde; Delta1-Piperideine-2-carboxylate; 5-(D-Galactosyloxy)-L-lysine-procollagen; (2R,5S)-2,5-Diaminohexanoate; L-3-Aminobutyryl-CoA; Protein N6-methyl-L-lysine; Protein N6,N6-dimethyl-L-lysine; Protein N6,N6,N6-trimethyl-L-lysine; 6-Acetamido-2-oxohexanoate; 2-Amino-5-oxohexanoate; [Dihydrolipoyllysine-residue succinyltransferase] S-glutaryldihydrolipoyllysine; 5-Aminopentanal; Enzyme N6-(lipoyl)lysine; Enzyme N6-(dihydrolipoyl)lysine; L-Hydroxylysine; 4-Carboxy-1-hydroxybutyryl-ThPP

This pathway is Lysine degradation - Enterobacter kobei ENHKU01.
KEGG pathway eno00310
Class: Metabolism > Amino acid metabolism

Related pathways:
  Citrate cycle (TCA cycle); Lysine biosynthesis; Biotin metabolism
